Organism: Trifolium pratense
Source: PlantRegMap
Method: promoter motif matches that lie in conserved elements or pass the FunTFBS conservation filter

Targets with a functional binding site (FunTFBS) (7):
Tp57577_TGAC_v2_gene12893 Tp57577_TGAC_v2_gene11573 Tp57577_TGAC_v2_gene17508 Tp57577_TGAC_v2_gene33451 Tp57577_TGAC_v2_gene31893 Tp57577_TGAC_v2_gene9726 Tp57577_TGAC_v2_gene4642

Targets with a motif in a conserved element (23):
Tp57577_TGAC_v2_gene4867, Tp57577_TGAC_v2_gene32215, Tp57577_TGAC_v2_gene35875, Tp57577_TGAC_v2_gene27334, Tp57577_TGAC_v2_gene14747, Tp57577_TGAC_v2_gene11794, Tp57577_TGAC_v2_gene2863, Tp57577_TGAC_v2_gene15066, Tp57577_TGAC_v2_gene11693, Tp57577_TGAC_v2_gene2128, Tp57577_TGAC_v2_gene26900, Tp57577_TGAC_v2_gene7957, Tp57577_TGAC_v2_gene14003, Tp57577_TGAC_v2_gene2852, Tp57577_TGAC_v2_gene37510, Tp57577_TGAC_v2_gene15402, Tp57577_TGAC_v2_gene19126, Tp57577_TGAC_v2_gene15488, Tp57577_TGAC_v2_gene710, Tp57577_TGAC_v2_gene10455, Tp57577_TGAC_v2_gene17429, Tp57577_TGAC_v2_gene9577, Tp57577_TGAC_v2_gene23784

Regulon: Tp57577_TGAC_v2_gene40215 targets
